# Enzyme classification > EC_3 hydrolases > EC_3.4 hydrolase acting on peptide bond (peptidase)

Organism: Trochodendron aralioides
Source: MapMan bin assignment (PLAZA 5.0)

Genes assigned to this bin (18):
- TAR365G0755
- TAR381G0417
- TAR381G1685
- TAR383G0886
- TAR449G0003
- TAR623G1123
- TAR625G0502
- TAR625G0913
- TAR625G1256
- TAR626G0155
- TAR626G0652
- TAR628G0109
- TAR628G0328
- TAR629G0500
- TAR629G0951
- TAR629G2248
- TAR633G0296
- TAR633G2237

Identifier: 50.3.4
Parent bin: Enzyme classification > EC_3 hydrolases
